One subsystem of EMBL GEMs Actinomyces slackii ATCC 49928, a genome-scale metabolic model of Actinomyces slackii ATCC 49928: 34 reactions and 26 genes.
The model file names no subsystems; reactions are grouped by the subsystem or pathway that their identifiers have in BiGG, VMH, KEGG or MetaCyc, so a group may be only a fragment of its pathway.

reaction | equation | compartment | EC | gene rule | PMID
Acetaldehyde reversible transport | Acetaldehyde [extracellular space] ⇌ Acetaldehyde [cytosol] | several | - | none (spontaneous) | -
N-acetyl-D-mannosamine transport via PTS | Phosphoenolpyruvate [cytosol] + N-Acetyl-D-mannosamine [extracellular space] → N-Acetyl-D-mannosamine 6-phosphate [cytosol] + Pyruvate [cytosol] | several | - | WP_026427137.1 and WP_026427813.1 and WP_026427814.1 and WP_026427815.1 and WP_026428065.1 | -
L alanine reversible transport via proton symport | L-Alanine [extracellular space] + H+ [extracellular space] ⇌ L-Alanine [cytosol] + H+ [cytosol] | several | - | WP_051281076.1 or WP_051281077.1 or WP_084500451.1 | -
Alanine-Sodium symporter | L-Alanine [extracellular space] + Sodium [extracellular space] → L-Alanine [cytosol] + Sodium [cytosol] | several | - | WP_051281168.1 | -
D arabinose reversible transport | D Arabinose [extracellular space] ⇌ D Arabinose [cytosol] | several | - | - | -
L-asparate transport via proton symport (3 H) | L-Aspartate [extracellular space] + 3 H+ [extracellular space] → L-Aspartate [cytosol] + 3 H+ [cytosol] | several | - | WP_034514663.1 | -
Benzoate transport (diffusion) | Benzoate [extracellular space] ⇌ Benzoate [cytosol] | several | - | none (spontaneous) | -
Choline transport via proton symport | Choline [extracellular space] + H+ [extracellular space] ⇌ Choline [cytosol] + H+ [cytosol] | several | - | - | -
CO2 transporter via diffusion | CO2 [extracellular space] ⇌ CO2 [cytosol] | several | - | none (spontaneous) | -
Deoxyribose transport via ABC system | ATP [cytosol] + H2O [cytosol] + Deoxyribose [extracellular space] → ADP [cytosol] + H+ [cytosol] + Phosphate [cytosol] + Deoxyribose [cytosol] | several | - | WP_026426874.1 and WP_026426912.1 and WP_051281107.1 and WP_051281305.1 | -
Ethanolamine transport via diffusion  extracellular | Ethanolamine [extracellular space] ⇌ Ethanolamine [cytosol] | several | - | - | -
Fructose transport via PEP:Pyr PTS (f6p generating) | Phosphoenolpyruvate [cytosol] + D-Fructose [extracellular space] → D-Fructose 6-phosphate [cytosol] + Pyruvate [cytosol] | several | - | WP_026427137.1 and WP_026427813.1 and WP_026427814.1 and WP_026427815.1 and WP_026428065.1 | -
L-fucose transport via proton symport | L-Fucose [extracellular space] + H+ [extracellular space] ⇌ L-Fucose [cytosol] + H+ [cytosol] | several | - | - | -
Fumarate transport via proton symport (3 H) | Fumarate [extracellular space] + 3 H+ [extracellular space] → Fumarate [cytosol] + 3 H+ [cytosol] | several | - | WP_034514663.1 | -
Glycolate transport via proton symport, reversible | Glycolate [extracellular space] + H+ [extracellular space] ⇌ Glycolate [cytosol] + H+ [cytosol] | several | - | WP_026427376.1 | -
Glycerol transport via channel | Glycerol [cytosol] ⇌ Glycerol [extracellular space] | several | - | WP_026426999.1 | -
Glycine reversible transport via proton symport | Glycine [extracellular space] + H+ [extracellular space] ⇌ Glycine [cytosol] + H+ [cytosol] | several | - | WP_051281076.1 or WP_084500451.1 | -
Guanine reversible transport via proton symport | Guanine [extracellular space] + H+ [extracellular space] → Guanine [cytosol] + H+ [cytosol] | several | - | WP_051281273.1 | -
H2O transport via diffusion | H2O [extracellular space] ⇌ H2O [cytosol] | several | - | none (spontaneous) | -
H2St | Hydrogen sulfide [extracellular space] ⇌ Hydrogen sulfide [cytosol] | several | - | none (spontaneous) | -
Hypoxanthine reversible transport via proton symport | H+ [extracellular space] + Hypoxanthine [extracellular space] → H+ [cytosol] + Hypoxanthine [cytosol] | several | - | WP_051281273.1 | -
Potassium reversible transport  via proton symport | H+ [extracellular space] + Potassium [extracellular space] → H+ [cytosol] + Potassium [cytosol] | several | - | WP_026427017.1 or (WP_026427017.1 and WP_084500738.1) | -
L lactate reversible transport via proton symport | H+ [extracellular space] + L-Lactate [extracellular space] ⇌ H+ [cytosol] + L-Lactate [cytosol] | several | - | WP_026427376.1 | -
L lysine reversible transport via proton symport | H+ [extracellular space] + L-Lysine [extracellular space] → H+ [cytosol] + L-Lysine [cytosol] | several | - | WP_034515623.1 | -
Malate transport via proton symport (3 H) | 3 H+ [extracellular space] + L-Malate [extracellular space] → 3 H+ [cytosol] + L-Malate [cytosol] | several | - | WP_034514663.1 | -
Nicotinic acid transport | Nicotinate [extracellular space] → Nicotinate [cytosol] | several | - | - | -
Sodium proton antiporter  HNA is 11 | Sodium [cytosol] + H+ [extracellular space] → H+ [cytosol] + Sodium [extracellular space] | several | - | WP_034515089.1 | -
Ammonia reversible transport | Ammonium [extracellular space] ⇌ Ammonium [cytosol] | several | - | WP_026427932.1 (can also be spontaneous) | -
O2 transport  diffusion | O2 [extracellular space] ⇌ O2 [cytosol] | several | - | none (spontaneous) | -
Phosphate reversible transport via symport | H+ [extracellular space] + Phosphate [extracellular space] ⇌ H+ [cytosol] + Phosphate [cytosol] | several | - | WP_026426294.1 or WP_026428093.1 | -
L proline reversible transport via proton symport | H+ [extracellular space] + L-Proline [extracellular space] ⇌ H+ [cytosol] + L-Proline [cytosol] | several | - | WP_026427438.1 or WP_026427456.1 | -
Succintate transport via proton symport (3 H) | 3 H+ [extracellular space] + Succinate [extracellular space] → 3 H+ [cytosol] + Succinate [cytosol] | several | - | WP_034514663.1 | -
Thiamine transport in via proton symport | H+ [extracellular space] + Thiamin [extracellular space] → H+ [cytosol] + Thiamin [cytosol] | several | - | - | -
Xanthosine transport in via proton symport | H+ [extracellular space] + Xanthosine [extracellular space] ⇌ H+ [cytosol] + Xanthosine [cytosol] | several | - | - | -

Genes: WP_026427137.1, WP_026427813.1, WP_026427814.1, WP_026427815.1, WP_026428065.1, WP_051281076.1, WP_051281077.1, WP_084500451.1, WP_051281168.1, WP_034514663.1, WP_026426874.1, WP_026426912.1, WP_051281107.1, WP_051281305.1, WP_026427376.1, WP_026426999.1, WP_051281273.1, WP_026427017.1, WP_084500738.1, WP_034515623.1, WP_034515089.1, WP_026427932.1, WP_026426294.1, WP_026428093.1, WP_026427438.1, WP_026427456.1

Subsystem: Transport, extracellular